Valine, leucine, and isoleucine metabolism in Thalassobius gelatinovorus CECT 4357
Subsystem of EMBL GEMs Thalassobius gelatinovorus CECT 4357, a genome-scale metabolic model of Thalassobius gelatinovorus CECT 4357. It holds 19 reactions and 20 genes.
The model file names no subsystems; reactions are grouped by the subsystem or pathway that their identifiers have in BiGG, VMH, KEGG or MetaCyc, so a group may be only a fragment of its pathway.

1. 3-hydroxyisobutyryl-CoA hydrolase, EC 3.1.2.4
   H2O + (S)-3-Hydroxyisobutyryl-CoA → Coenzyme A + H+ + 3-Hydroxy-2-methylpropanoate  (cytosol)
   Genes: WP_058261445.1 or WP_058261693.1

2. 3-hydroxyisobutyrate dehydrogenase, EC 1.1.1.35
   Nicotinamide adenine dinucleotide + 3-Hydroxy-2-methylpropanoate → H+ + Nicotinamide adenine dinucleotide - reduced + (S)-Methylmalonate semialdehyde  (cytosol)
   Genes: WP_074646784.1

3. Acetolactate synthase, EC 2.2.1.6
   H+ + 2 Pyruvate → (S)-2-Acetolactate + CO2  (cytosol)
   Genes: WP_058263271.1 and WP_058263272.1

4. Ketol-acid reductoisomerase (2,3-dihydroxy-3-methylbutanoate), EC 1.1.1.86
   (R)-2,3-Dihydroxy-3-methylbutanoate + Nicotinamide adenine dinucleotide phosphate ⇌ (S)-2-Acetolactate + H+ + Nicotinamide adenine dinucleotide phosphate - reduced  (cytosol)
   Genes: WP_058262706.1

5. Acyl CoA dehydrogenase  isobutyryl CoA, EC 1.3.99.2
   O2 + 2 Isobutyryl-CoA → 2 H2O + 2 2-Methylprop-2-enoyl-CoA  (cytosol)
   Genes: WP_058260990.1

6. Dihydroxy-acid dehydratase (2,3-dihydroxy-3-methylbutanoate), EC 4.2.1.9
   (R)-2,3-Dihydroxy-3-methylbutanoate → 3-Methyl-2-oxobutanoate + H2O  (cytosol)
   Genes: WP_058261321.1

7. 2-isopropylmalate synthase, EC 2.3.3.13
   3-Methyl-2-oxobutanoate + Acetyl-CoA + H2O → 3-Carboxy-3-hydroxy-4-methylpentanoate + Coenzyme A + H+  (cytosol)
   Genes: WP_058261200.1 or WP_074646724.1

8. 2-isopropylmalate hydratase, EC 4.2.1.33
   2-Isopropylmaleate + H2O ⇌ 3-Carboxy-3-hydroxy-4-methylpentanoate  (cytosol)
   Genes: WP_058262183.1 or (WP_058262183.1 and WP_058262184.1)

9. Valine transaminase, EC 2.6.1.6
   2-Oxoglutarate + L-Valine ⇌ 3-Methyl-2-oxobutanoate + L-Glutamate  (cytosol)
   Genes: WP_058261497.1 or WP_058262635.1 or WP_058263829.1

10. Isoleucine transaminase, EC 2.6.1.42
   2-Oxoglutarate + L-Isoleucine ⇌ (S)-3-Methyl-2-oxopentanoate + L-Glutamate  (cytosol)
   Genes: WP_058261497.1 or WP_058263829.1

11. Leucine transaminase, EC 2.6.1.67
   2-Oxoglutarate + L-Leucine ⇌ 4-Methyl-2-oxopentanoate + L-Glutamate  (cytosol)
   Genes: WP_058262635.1

12. Leucine transaminase (irreversible), EC 2.6.1.67
   4-Methyl-2-oxopentanoate + L-Glutamate → 2-Oxoglutarate + L-Leucine  (cytosol)
   Genes: WP_058261497.1 or WP_058263829.1

13. 3-isopropylmalate dehydrogenase, EC 1.1.1.85
   3-Carboxy-2-hydroxy-4-methylpentanoate + Nicotinamide adenine dinucleotide → 3-Carboxy-4-methyl-2-oxopentanoate + H+ + Nicotinamide adenine dinucleotide - reduced  (cytosol)
   Genes: WP_058262189.1

14. 2-Oxo-4-methyl-3-carboxypentanoate decarboxylation, EC 1.1.1.85
   3-Carboxy-4-methyl-2-oxopentanoate + H+ → 4-Methyl-2-oxopentanoate + CO2  (cytosol)
   Genes: none (spontaneous)

15. 3-isopropylmalate dehydratase, EC 4.2.1.33
   3-Carboxy-2-hydroxy-4-methylpentanoate ⇌ 2-Isopropylmaleate + H2O  (cytosol)
   Genes: WP_058262183.1 or (WP_058262183.1 and WP_058262184.1)

16. L-threonine deaminase, EC 4.3.1.19
   L-Threonine → 2-Oxobutanoate + Ammonium  (cytosol)
   Genes: WP_058262314.1 or WP_058262740.1 or WP_058262825.1 or WP_058263685.1

17. 2-aceto-2-hydroxybutanoate synthase, EC 2.2.1.6
   2-Oxobutanoate + H+ + Pyruvate → (S)-2-Aceto-2-hydroxybutanoate + CO2  (cytosol)
   Genes: WP_058263271.1 and WP_058263272.1

18. Ketol-acid reductoisomerase (2-Acetolactate), EC 1.1.1.86
   (S)-2-Aceto-2-hydroxybutanoate + H+ + Nicotinamide adenine dinucleotide phosphate - reduced ⇌ (R)-2,3-Dihydroxy-3-methylpentanoate + Nicotinamide adenine dinucleotide phosphate  (cytosol)
   Genes: WP_058262706.1

19. Dihydroxy-acid dehydratase (2,3-dihydroxy-3-methylpentanoate), EC 4.2.1.9
   (R)-2,3-Dihydroxy-3-methylpentanoate → (S)-3-Methyl-2-oxopentanoate + H2O  (cytosol)
   Genes: WP_058261321.1

Genes: WP_058261445.1, WP_058261693.1, WP_058263271.1, WP_058263272.1, WP_058260990.1, WP_058261321.1, WP_074646784.1, WP_058261497.1, WP_058263829.1, WP_058262189.1, WP_058262183.1, WP_058262184.1, WP_058261200.1, WP_074646724.1, WP_058262706.1, WP_058262635.1, WP_058262314.1, WP_058262740.1, WP_058262825.1, WP_058263685.1